Histidine metabolism - Aequoribacter fuscus
KEGG pathway afus00340
Organism: Aequoribacter fuscus (Prokaryotes > Bacteria > other Gammaproteobacteria > Aequoribacter)
The steps and any description are KEGG's general ones. This genome's genes are matched to them by orthology.
Class: Metabolism > Amino acid metabolism

Histidine biosynthesis, PRPP => histidine (module M00026, complete in this genome)
1) 5-Phospho-alpha-D-ribose 1-diphosphate <=> 1-(5-Phospho-D-ribosyl)-ATP. 1-(5-Phospho-D-ribosyl)-ATP + Diphosphate <=> ATP + 5-Phospho-alpha-D-ribose 1-diphosphate (R01071, EC 2.4.2.17). Catalysed by ATP phosphoribosyltransferase: EYZ66_10840; ATP phosphoribosyltransferase regulatory subunit: EYZ66_12055.
2) 1-(5-Phospho-D-ribosyl)-ATP => Phosphoribosyl-AMP. 1-(5-Phospho-D-ribosyl)-ATP + H2O <=> Phosphoribosyl-AMP + Diphosphate (R04035, EC 3.6.1.31). Catalysed by phosphoribosyl-ATP pyrophosphohydrolase: EYZ66_13300.
3) Phosphoribosyl-AMP => 5-(5-Phospho-D-ribosylaminoformimino)-1-(5-phosphoribosyl)-imidazole-4-carboxamide. Phosphoribosyl-AMP + H2O <=> 5-(5-Phospho-D-ribosylaminoformimino)-1-(5-phosphoribosyl)-imidazole-4-carboxamide (R04037, EC 3.5.4.19). Catalysed by phosphoribosyl-AMP cyclohydrolase: hisI (EYZ66_13295).
4) 5-(5-Phospho-D-ribosylaminoformimino)-1-(5-phosphoribosyl)-imidazole-4-carboxamide <=> N-(5'-Phospho-D-1'-ribulosylformimino)-5-amino-1-(5''-phospho-D-ribosyl)-4-imidazolecarboxamide (R04640, EC 5.3.1.16). Catalysed by phosphoribosylformimino-5-aminoimidazole carboxamide ribotide isomerase: hisA (EYZ66_12425).
5) N-(5'-Phospho-D-1'-ribulosylformimino)-5-amino-1-(5''-phospho-D-ribosyl)-4-imidazolecarboxamide => D-erythro-1-(Imidazol-4-yl)glycerol 3-phosphate. N-(5'-Phospho-D-1'-ribulosylformimino)-5-amino-1-(5''-phospho-D-ribosyl)-4-imidazolecarboxamide + L-Glutamine <=> D-erythro-1-(Imidazol-4-yl)glycerol 3-phosphate + 1-(5'-Phosphoribosyl)-5-amino-4-imidazolecarboxamide + L-Glutamate (R04558, EC 4.3.2.10). Catalysed by imidazole glycerol-phosphate synthase subunit HisF: EYZ66_11565, hisF (EYZ66_12420); imidazole glycerol-phosphate synthase subunit HisH: hisH (EYZ66_11570), hisH (EYZ66_12430).
6) D-erythro-1-(Imidazol-4-yl)glycerol 3-phosphate => 3-(Imidazol-4-yl)-2-oxopropyl phosphate. D-erythro-1-(Imidazol-4-yl)glycerol 3-phosphate <=> 3-(Imidazol-4-yl)-2-oxopropyl phosphate + H2O (R03457, EC 4.2.1.19). Catalysed by imidazoleglycerol-phosphate dehydratase: hisB (EYZ66_12435).
7) 3-(Imidazol-4-yl)-2-oxopropyl phosphate <=> L-Histidinol phosphate. L-Histidinol phosphate + 2-Oxoglutarate <=> 3-(Imidazol-4-yl)-2-oxopropyl phosphate + L-Glutamate (R03243, EC 2.6.1.9). Catalysed by histidinol-phosphate aminotransferase: EYZ66_07330.
8) L-Histidinol phosphate => L-Histidinol. Reaction R03013. No gene is listed for this step.
9) L-Histidinol => L-Histidinal. L-Histidinol + NAD+ <=> L-Histidinal + NADH + H+ (R03012, EC 1.1.1.23). Catalysed by histidinol dehydrogenase: hisD (EYZ66_10835).
10) L-Histidinal => L-Histidine. L-Histidinal + H2O + NAD+ <=> L-Histidine + NADH + H+ (R01163, EC 1.1.1.23). Catalysed by histidinol dehydrogenase: hisD.

Further reactions
  Imidazole-4-acetaldehyde => Imidazole-4-acetate. Imidazole-4-acetaldehyde + NAD+ + H2O <=> Imidazole-4-acetate + NADH + H+ (R04065, EC 1.2.1.3). Catalysed by aldehyde dehydrogenase (NAD+): EYZ66_03280, EYZ66_07530.

Modules complete in this genome
  Histidine biosynthesis, PRPP => histidine (M00026)
